sjapgem S.japonica carotenoid curated: 6-hydroxymethyl-dihydropterin diphosphate biosynthesis I
Organism: Saccharina japonica
5 reactions and 41 genes.

1. GTP cyclohydrolase
   GTP + H2O → H+ + formate + 7,8-dihydroneopterin 3'-triphosphate  (cytosol)
   Genes: SJ00877

2. dihydroneopterin triphosphate pyrophosphohydrolase
   7,8-dihydroneopterin 3'-triphosphate + H2O → diphosphate + H+ + 7,8-dihydroneopterin 3'-phosphate  (cytosol)
   Genes: (SJ21054) or (SJ11676) or (SJ14893) or (SJ20460) or (SJ01138) or (SJ14230) or (SJ05312) or (SJ19262) or (SJ00518) or (SJ07746) or (SJ11196) or (SJ19165) or (SJ12840) or (SJ11360) or (SJ18865) or (SJ08914) or (SJ16814) or (SJ07135) or (SJ07160) or (SJ00677) or (SJ13683) or (SJ10231) or (SJ03964) or (SJ17644) or (SJ02065) or (SJ17411) or (SJ00693) or (SJ11489) or (SJ00643) or (SJ13033) or (SJ09753) or (SJ11916) or (SJ08036) or (SJ12411) or (SJ04397) or (SJ19166) or (SJ20608) or (SJ21485) or (SJ22529)

3. Dihydroneopterin monophosphate dephosphorylase
   7,8-dihydroneopterin 3'-phosphate + H2O → 7,8-dihydroneopterin + phosphate  (cytosol)
   Genes: (SJ01138) or (SJ14230) or (SJ05312) or (SJ19262) or (SJ00518) or (SJ07746) or (SJ11196) or (SJ19165) or (SJ12840) or (SJ11360) or (SJ18865) or (SJ08914) or (SJ16814) or (SJ07135) or (SJ07160) or (SJ00677) or (SJ13683) or (SJ10231) or (SJ03964) or (SJ17644) or (SJ02065) or (SJ17411) or (SJ00693) or (SJ11489) or (SJ00643) or (SJ21054) or (SJ11676) or (SJ14893) or (SJ20460) or (SJ13033) or (SJ09753) or (SJ11916) or (SJ08036) or (SJ12411) or (SJ04397) or (SJ19166) or (SJ20608) or (SJ21485)

4. dihydroneopterin aldolase
   7,8-dihydroneopterin → 6-(hydroxymethyl)-7,8-dihydropterin + glycolaldehyde  (cytosol)
   Genes: SJ22398

5. 6-hydroxymethyl-7,8-dihydropterin pyrophosphokinase
   ATP + 6-(hydroxymethyl)-7,8-dihydropterin → H+ + (7,8-dihydropterin-6-yl)methyl diphosphate + AMP  (cytosol)
   Genes: SJ22398

Genes: SJ01138, SJ14230, SJ05312, SJ19262, SJ00518, SJ07746, SJ11196, SJ19165, SJ12840, SJ11360, SJ18865, SJ08914, SJ16814, SJ07135, SJ07160, SJ00677, SJ13683, SJ10231, SJ03964, SJ17644, SJ02065, SJ17411, SJ00693, SJ11489, SJ00643, SJ21054, SJ11676, SJ14893, SJ20460, SJ13033, SJ09753, SJ11916, SJ08036, SJ12411, SJ04397, SJ19166, SJ20608, SJ21485, SJ00877, SJ22398, SJ22529